Organism: Cairina moschata. Proteins placed by automatic annotation (unreviewed entries).

Other members. Genes: ENSCMMG00000003150.1 (A0A8C3BFP1), ENSCMMG00000009621.1 (A0A8C3C326)

Pathway: glycerol degradation via glycerol kinase pathway (polyol metabolism) in Cairina moschata.
